Target: OR4S1
Organism: Homo sapiens
Evidence: text mining, prediction, high-throughput screens or automatic expansion of pathway diagrams; not curated as such by hand
Identifier: Q8NGB4
Protein name: Olfactory receptor 4S1

Text-mined or predicted regulation:
Transcription factors without a cited paper, each regulates transcription of OR4S1: CTCF, ETS1 [PAZAR, DoRothEA confidence D]

Intercellular roles and location: cell surface, extracellular, plasma membrane, plasma membrane transmembrane, receptor, transmembrane